NADH dehydrogenase in Halobacteroides halobius DSM 5150

Genome GCF_000328625.1 (Clostridia); 3 of 15 orthologous groups present.

- NuoI, Formate hydrogenlyase subunit 6/NADH:ubiquinone oxidoreductase 23 kD subunit (chain I) (COG1143; EC 7.1.1.2): HALHA_RS07025 (WP_015327098.1, 55 aa), HALHA_RS09800 (WP_015327619.1, 336 aa), HALHA_RS11170 (WP_015327871.1, 381 aa), HALHA_RS11180 (WP_015327874.1, 600 aa)
  a ubiquinone + NADH + 5 H(+)(in) = a ubiquinol + NAD(+) + 4 H(+)(out)
- NuoF, NADH:ubiquinone oxidoreductase, NADH-binding 51 kD subunit (chain F) (COG1894; EC 7.1.1.2): HALHA_RS01880 (WP_015326097.1, 600 aa), HALHA_RS11180 (WP_015327874.1, 600 aa)
  a ubiquinone + NADH + 5 H(+)(in) = a ubiquinol + NAD(+) + 4 H(+)(out)
- NuoE, NADH:ubiquinone oxidoreductase 24 kD subunit (chain E) (COG1905; EC 7.1.1.2): HALHA_RS00160 (WP_015325785.1, 81 aa), HALHA_RS00175 (WP_015325788.1, 74 aa), HALHA_RS01875 (WP_015326096.1, 157 aa), HALHA_RS11195 (WP_015327877.1, 163 aa)
  a ubiquinone + NADH + 5 H(+)(in) = a ubiquinol + NAD(+) + 4 H(+)(out)
Not found in this genome: NuoB (COG0377), NuoD (COG0649), NuoK (COG0713), NuoA (COG0838), NuoJ (COG0839), NuoC (COG0852), NuoH (COG1005), NuoN (COG1007), NuoM (COG1008), NuoL (COG1009), NuoG (COG1034), NDUFA12 (COG3761)
